A KEGG organism pathway
Organism: Spiroplasma floricola (Prokaryotes > Bacteria > Mycoplasmatota > Spiroplasma)
The steps and any description are KEGG's general ones. This genome's genes are matched to them by orthology.

Genes:
- mnmA (SFLOR_v1c03700): tRNA-specific 2-thiouridylase MnmA [K00566; EC 2.8.1.13]
- thiI (SFLOR_v1c09280): thiamine biosynthesis protein ThiI [K03151; EC 2.8.1.4]

Name of this pathway: Sulfur relay system - Spiroplasma floricola
KEGG pathway sfz04122
Class: Genetic Information Processing > Folding, sorting and degradation

Ubiquitin and ubiquitin-like proteins (Ubls) are signalling messengers that control many cellular functions, such as cell proliferation, apoptosis, and DNA repair. It is suggested that Ub-protein modification evolved from prokaryotic sulfurtransfer systems. Molybdenum cofactor (Moco) and thiamin are sulfur-containing cofactors whose biosynthesis includes a key sulfur transfer step that uses unique sulfur carrier proteins, MoaD and ThiS. Ubiquitin, MoaD, and ThiS are all structurally related proteins whose C-termini are activated through adenylation by homologous E1-like enzymes. s2T biosynthesis may share similar chemistry with Moco and thiamin synthesis. In Saccharomyces cerevisiae, Urm1 and Uba4 function as part of a ubl protein conjugation system, though they have sequence homology to bacterial sulfur-transfer enzymes and the ability to function in sulfur transfer.
